# Monobactam biosynthesis - Novacetimonas hansenii
KEGG pathway kha00261
Organism: Novacetimonas hansenii (Prokaryotes > Bacteria > Alphaproteobacteria > Novacetimonas)
Projected from a reference pathway through KEGG orthologs, so not all of it need apply to this organism.
Class: Metabolism > Biosynthesis of other secondary metabolites

[Reactions]
- L-Aspartate => 4-Phospho-L-aspartate. ATP + L-Aspartate <=> ADP + 4-Phospho-L-aspartate (R00480, EC 2.7.2.4). Catalysed by aspartate kinase: IFJ82_07800.
- Sulfate => Adenylyl sulfate. ATP + Sulfate <=> Diphosphate + Adenylyl sulfate (R00529, EC 2.7.7.4). Catalysed by bifunctional enzyme CysN/CysC: cysC (IFJ82_07255); sulfate adenylyltransferase subunit 2: IFJ82_07260.
- Pyruvate + L-Aspartate 4-semialdehyde => (2S,4S)-4-Hydroxy-2,3,4,5-tetrahydrodipicolinate. L-Aspartate 4-semialdehyde + Pyruvate <=> (2S,4S)-4-Hydroxy-2,3,4,5-tetrahydrodipicolinate + H2O (R10147, EC 4.3.3.7). Catalysed by 4-hydroxy-tetrahydrodipicolinate synthase: IFJ82_07940, IFJ82_10965.
- (2S,4S)-4-Hydroxy-2,3,4,5-tetrahydrodipicolinate => 2,3,4,5-Tetrahydrodipicolinate. 2,3,4,5-Tetrahydrodipicolinate + NAD+ + H2O <=> (2S,4S)-4-Hydroxy-2,3,4,5-tetrahydrodipicolinate + NADH + H+ (R04198, EC 1.17.1.8). Catalysed by 4-hydroxy-tetrahydrodipicolinate reductase: IFJ82_00785.
- (2S,4S)-4-Hydroxy-2,3,4,5-tetrahydrodipicolinate => 2,3,4,5-Tetrahydrodipicolinate. 2,3,4,5-Tetrahydrodipicolinate + NADP+ + H2O <=> (2S,4S)-4-Hydroxy-2,3,4,5-tetrahydrodipicolinate + NADPH + H+ (R04199, EC 1.17.1.8). Catalysed by 4-hydroxy-tetrahydrodipicolinate reductase: IFJ82_00785.

[Other genes on the map]
- IFJ82_00200: aspartate-semialdehyde dehydrogenase [K00133; EC 1.2.1.11]
